KDO(2)-lipid A biosynthesis in Bartonella rochalimae ATCC BAA-1498

Class: Glycolipid biosynthesis. Proteins placed by automatic annotation (unreviewed entries).

Other members. Genes: acpP (O99_01211, E6YL97), O99_00326 (A0A067WAM4)
